AGORA2 Parabacteroides distasonis ERR1022462: Drug metabolism
Organism: Parabacteroides distasonis ERR1022462
4 reactions.
Reactions are grouped by the subsystem they have in other AGORA2 strains.

1. H+/K+ Gastric/Non-Gastric P-ATPase And ABC ATPase, periplasmatic, EC 3.6.3.10, 3.6.3.12
   ATP [cytoplasm] + H2O [cytoplasm] + potassium [periplasm] => ADP [cytoplasm] + H+ [periplasm] + potassium [cytoplasm] + phosphate [cytoplasm]

2. Beta-2-1 fructan degradation, extracellular, periplasmatic
   2 H2O + Kestose (2 fru, 1 glc inulin-type fructo-oligosaccharide) => 2 D-Fructose + D-glucose  (periplasm)

3. Beta-2-1 fructan degradation, extracellular, periplasmatic
   4 H2O + Kestopentaose (4 fru, 1 glc inulin-type fructo-oligosaccharide) => 4 D-Fructose + D-glucose  (periplasm)

4. Beta-2-1 fructan degradation, extracellular, periplasmatic
   3 H2O + Kestotetraose (3 fru, 1 glc inulin-type fructo-oligosaccharide) => 3 D-Fructose + D-glucose  (periplasm)